External stimuli response > toxic compounds
Secale cereale, MapMan bin assignment (PLAZA 5.0)

Identifier: 26.7
Parent bin: External stimuli response
Child terms with annotated genes: External stimuli response > toxic compounds > heavy metal (17); External stimuli response > toxic compounds > arsenic (27)

External stimuli response > toxic compounds > heavy metal (17):
GWHGASIY000312 GWHGASIY002503 GWHGASIY002516 GWHGASIY003082 GWHGASIY003083 GWHGASIY003084 GWHGASIY003086 GWHGASIY003087 GWHGASIY013405 GWHGASIY015688 GWHGASIY019542 GWHGASIY029771 GWHGASIY029787 GWHGASIY035400 GWHGASIY035406 GWHGASIY035408 GWHGASIY035414

External stimuli response > toxic compounds > arsenic (27):
GWHGASIY002524, GWHGASIY002533, GWHGASIY010737, GWHGASIY010739, GWHGASIY020880, GWHGASIY020881, GWHGASIY021344, GWHGASIY023917, GWHGASIY023918, GWHGASIY023919, GWHGASIY024011, GWHGASIY030131, GWHGASIY030133, GWHGASIY030335, GWHGASIY030558, GWHGASIY031119, GWHGASIY031121, GWHGASIY031217, GWHGASIY031228, GWHGASIY036081, GWHGASIY036353, GWHGASIY038631, GWHGASIY038632, GWHGASIY038634, GWHGASIY038638,
GWHGASIY041075, GWHGASIY041078
